Nucleotide Salvage Pathway in Idiomarina xiamenensis 10 D 4
Subsystem of EMBL GEMs Idiomarina xiamenensis 10 D 4, a genome-scale metabolic model of Idiomarina xiamenensis 10 D 4. It holds 84 reactions and 53 genes.
The model file names no subsystems; reactions are grouped by the subsystem or pathway that their identifiers have in BiGG, VMH, KEGG or MetaCyc, so a group may be only a fragment of its pathway.

1. Adenylate kinase, EC 2.7.4.3
   AMP + ATP ⇌ 2 ADP  (cytosol)
   Genes: WP_008489200.1

2. Adentylate kinase (GTP), EC 2.7.4.4
   AMP + GTP ⇌ ADP + GDP  (cytosol)
   Genes: WP_008489200.1

3. ADPribose diphosphatase, EC 3.6.1.13
   ADPribose + H2O → AMP + 2 H+ + Alpha-D-Ribose 5-phosphate  (cytosol)
   Genes: WP_008488737.1 or WP_040502863.1

4. Adenine phosphoribosyltransferase, EC 2.4.2.8
   Adenine + 5-Phospho-alpha-D-ribose 1-diphosphate → AMP + Diphosphate  (cytosol)
   Genes: WP_040502826.1

5. Ap4A synthetase, EC 2.7.7
   2 ATP + H+ → P1,P4-Bis(5'-adenosyl) tetraphosphate + Diphosphate  (cytosol)
   Genes: WP_008487987.1

6. Ap4A hydrolase, EC 3.6.1.41
   P1,P4-Bis(5'-adenosyl) tetraphosphate + H2O → 2 ADP + 2 H+  (cytosol)
   Genes: WP_008486960.1

7. ATP amine hydrolysis (spontaneous), EC 3.5.4.18
   ATP + H+ + H2O → ITP + Ammonium  (cytosol)
   Genes: none (spontaneous)

8. Adentylate kinase (ITP)
   AMP + ITP ⇌ ADP + IDP  (cytosol)
   Genes: WP_008489200.1

9. Nucleoside-triphosphatase (ITP), EC 3.6.1.5
   H2O + ITP → H+ + IDP + Phosphate  (cytosol)
   Genes: WP_008488288.1

10. Nucleoside triphosphate pyrophosphorylase (itp), EC 3.6.1.8
   H2O + ITP → H+ + IMP + Diphosphate  (cytosol)
   Genes: WP_008488775.1

11. 5'-nucleotidase (IMP), EC 3.1.3.5
   H2O + IMP → Inosine + Phosphate  (cytosol)
   Genes: WP_008487944.1

12. Insosine kinase, EC 2.7.1.73
   ATP + Inosine → ADP + H+ + IMP  (cytosol)

13. Cytosine deaminase, EC 3.5.4.1
   Cytosine + H+ + H2O → Ammonium + Uracil  (cytosol)
   Genes: WP_008489351.1

14. Deoxyuridine phosphorylase, EC 2.4.2.4
   Deoxyuridine + Phosphate ⇌ 2-Deoxy-D-ribose 1-phosphate + Uracil  (cytosol)

15. Purine-nucleoside phosphorylase (Deoxyguanosine), EC 2.4.2.4
   Deoxyguanosine + Phosphate ⇌ 2-Deoxy-D-ribose 1-phosphate + Guanine  (cytosol)

16. Purine-nucleoside phosphorylase (Deoxyinosine), EC 2.4.2.4
   Deoxyinosine + Phosphate ⇌ 2-Deoxy-D-ribose 1-phosphate + Hypoxanthine  (cytosol)

17. Hypoxanthine phosphoribosyltransferase (Hypoxanthine), EC 2.4.2.8
   Hypoxanthine + 5-Phospho-alpha-D-ribose 1-diphosphate → IMP + Diphosphate  (cytosol)
   Genes: WP_008488073.1

18. Guanine phosphoribosyltransferase, EC 2.4.2.8
   Guanine + 5-Phospho-alpha-D-ribose 1-diphosphate → GMP + Diphosphate  (cytosol)
   Genes: WP_008488073.1

19. Guanylate kinase (GMP:ATP), EC 2.7.4.8
   ATP + GMP ⇌ ADP + GDP  (cytosol)
   Genes: WP_008488191.1

20. 5'-nucleotidase (GMP), EC 3.1.3.5
   GMP + H2O → Guanosine + Phosphate  (cytosol)
   Genes: WP_008487944.1

21. Guanosine kinase, EC 2.7.1.73
   ATP + Guanosine → ADP + GMP + H+  (cytosol)

22. Uracil phosphoribosyltransferase, EC 2.4.2.9
   5-Phospho-alpha-D-ribose 1-diphosphate + Uracil → Diphosphate + UMP  (cytosol)
   Genes: WP_008487530.1

23. 5'-nucleotidase (UMP), EC 3.1.3.5
   H2O + UMP → Phosphate + Uridine  (cytosol)
   Genes: WP_008487944.1

24. Uridine kinase (GTP:Uridine), EC 2.7.1.48
   GTP + Uridine → GDP + H+ + UMP  (cytosol)
   Genes: WP_083849643.1

25. UMP kinase, EC 2.7.4.4
   ATP + UMP ⇌ ADP + UDP  (cytosol)
   Genes: WP_008487348.1 or WP_008488012.1

26. Cytidylate kinase (CMP), EC 2.7.4.25
   ATP + CMP ⇌ ADP + CDP  (cytosol)
   Genes: WP_008487348.1

27. Nucleoside-diphosphate kinase (ATP:CDP), EC 2.7.4.6
   ATP + CDP ⇌ ADP + CTP  (cytosol)
   Genes: WP_008487587.1 or WP_008489200.1

28. Nucleoside-triphosphatase (CTP), EC 3.6.1.5
   CTP + H2O → CDP + H+ + Phosphate  (cytosol)
   Genes: WP_008488288.1

29. Ribonucleoside-diphosphate reductase (CDP), EC 1.17.4.1
   CDP + Reduced thioredoxin → DCDP + H2O + Oxidized thioredoxin  (cytosol)
   Genes: WP_008488216.1 or (WP_008487336.1 and WP_008487339.1) or (WP_008487336.1 and WP_008487339.1 and WP_008488216.1)

30. Cytidylate kinase (dCMP), EC 2.7.4.25
   ATP + DCMP ⇌ ADP + DCDP  (cytosol)
   Genes: WP_008487348.1

31. Nucleoside-diphosphate kinase (ATP:dCDP), EC 2.7.4.6
   ATP + DCDP ⇌ ADP + DCTP  (cytosol)
   Genes: WP_008487587.1 or WP_008489200.1

32. DCTP deaminase, EC 3.5.4.13
   DCTP + H+ + H2O → DUTP + Ammonium  (cytosol)
   Genes: WP_008487884.1

33. DUTP diphosphatase, EC 3.6.1.23
   DUTP + H2O → DUMP + H+ + Diphosphate  (cytosol)
   Genes: WP_008489394.1

34. 5'-nucleotidase (dUMP), EC 3.1.3.89
   DUMP + H2O → Deoxyuridine + Phosphate  (cytosol)
   Genes: WP_008487944.1

35. Deoxyuridine kinase (ATP:Deoxyuridine), EC 2.7.1.21
   ATP + Deoxyuridine → ADP + DUMP + H+  (cytosol)
   Genes: WP_008487809.1

36. Thymidylate synthase, EC 2.1.1.45
   DUMP + 5,10-Methylenetetrahydrofolate → 7,8-Dihydrofolate + DTMP  (cytosol)
   Genes: WP_008487618.1 or WP_008487932.1

37. DTMP kinase, EC 2.7.4.9
   ATP + DTMP ⇌ ADP + DTDP  (cytosol)
   Genes: WP_008487373.1

38. Nucleoside-diphosphate kinase (ATP:dTDP), EC 2.7.4.6
   ATP + DTDP ⇌ ADP + DTTP  (cytosol)
   Genes: WP_008487587.1 or WP_008489200.1

39. Nucleoside triphosphate pyrophosphorylase (dttp), EC 3.6.1.19
   DTTP + H2O → DTMP + H+ + Diphosphate  (cytosol)
   Genes: WP_008487955.1

40. 5'-nucleotidase (dTMP), EC 3.1.3.89
   DTMP + H2O → Phosphate + Thymidine  (cytosol)
   Genes: WP_008487944.1

41. Thymidine kinase (ATP:thymidine), EC 2.7.1.21
   ATP + Thymidine → ADP + DTMP + H+  (cytosol)
   Genes: WP_008487809.1

42. Uridylate kinase (dUMP), EC 2.7.4.9
   ATP + DUMP ⇌ ADP + DUDP  (cytosol)
   Genes: WP_008488012.1

43. Nucleoside-diphosphate kinase (ATP:dUDP), EC 2.7.4.6
   ATP + DUDP ⇌ ADP + DUTP  (cytosol)
   Genes: WP_008487587.1 or WP_008489200.1

44. Nucleoside triphosphate pyrophosphorylase (dctp), EC 3.6.1.65
   DCTP + H2O → DCMP + H+ + Diphosphate  (cytosol)
   Genes: WP_008487955.1

45. 5'-nucleotidase (dCMP), EC 3.1.3.89
   DCMP + H2O → Deoxycytidine + Phosphate  (cytosol)
   Genes: WP_008487944.1

46. Nucleoside triphosphate pyrophosphorylase (ctp), EC 3.6.1.8
   CTP + H2O → CMP + H+ + Diphosphate  (cytosol)
   Genes: WP_008487955.1

47. Diguanylate cyclase
   2 GTP → 2 Diphosphate + Cyclic diguanosine monophosphate  (cytosol)
   Genes: WP_008487133.1 or WP_008487381.1 or WP_008487626.1 or WP_008487703.1 or WP_008487704.1 or WP_008487721.1 or WP_008488062.1 or WP_008488241.1 or WP_008488499.1 or WP_008488939.1 or WP_008488972.1 or WP_008488982.1 or WP_008488989.1 or WP_008489020.1 or WP_008489552.1 or WP_008489719.1 or WP_008489798.1 or WP_040502842.1 or WP_051002090.1 or WP_083849591.1

48. GTP amine hydrolysis (spontaneous)
   GTP + H+ + H2O → Ammonium + XTP  (cytosol)
   Genes: none (spontaneous)

49. Nucleoside triphosphate pyrophosphorylase (xtp), EC 3.6.1.66
   H2O + XTP → H+ + Diphosphate + Xanthosine 5'-phosphate  (cytosol)
   Genes: WP_008488775.1

50. 5'-nucleotidase (XMP), EC 3.1.3.5
   H2O + Xanthosine 5'-phosphate → Phosphate + Xanthosine  (cytosol)
   Genes: WP_008487944.1

51. Purine-nucleoside phosphorylase (Xanthosine), EC 2.4.2.1
   Phosphate + Xanthosine ⇌ Alpha-D-Ribose 1-phosphate + Xanthine  (cytosol)

52. Xanthine phosphoribosyltransferase, EC 2.4.2.8
   5-Phospho-alpha-D-ribose 1-diphosphate + Xanthine → Diphosphate + Xanthosine 5'-phosphate  (cytosol)
   Genes: WP_008488073.1

53. Linear diguanylate phosphodiesterase
   H2O + 5-Phosphoguanylyl(3->5)guanosine → 2 GMP + H+  (cytosol)

54. Nucleoside-diphosphate kinase (ATP:GDP), EC 2.7.4.6
   ATP + GDP ⇌ ADP + GTP  (cytosol)
   Genes: WP_008487587.1 or WP_008489200.1

55. Nucleoside-diphosphate kinase (ATP:UDP), EC 2.7.4.6
   ATP + UDP ⇌ ADP + UTP  (cytosol)
   Genes: WP_008487587.1 or WP_008489200.1

56. Nucleoside triphosphate pyrophosphorylase (utp), EC 3.6.1.8
   H2O + UTP → H+ + Diphosphate + UMP  (cytosol)
   Genes: WP_008487955.1

57. Ribonucleoside-triphosphate reductase (UTP) (flavodoxin)
   UTP + Flavodoxin (reduced) - obsolete → DUTP + H2O + Flavodoxin (oxidized) - obsolete  (cytosol)

58. Nicotinate-nucleotide adenylyltransferase, EC 2.7.7.18
   ATP + H+ + Nicotinate D-ribonucleotide ⇌ Deamino-NAD+ + Diphosphate  (cytosol)
   Genes: WP_008489157.1

59. 5'-nucleotidase (CMP), EC 3.1.3.91
   CMP + H2O → Cytidine + Phosphate  (cytosol)
   Genes: WP_008487944.1

60. Cytidine kinase (GTP), EC 2.7.1.48
   Cytidine + GTP → CMP + GDP + H+  (cytosol)
   Genes: WP_083849643.1

61. 5'-nucleotidase (AMP), EC 3.1.3.5
   AMP + H2O → Adenosine + Phosphate  (cytosol)
   Genes: WP_008487944.1

62. Adenosine deaminase, EC 3.5.4.4
   Adenosine + H+ + H2O → Inosine + Ammonium  (cytosol)
   Genes: WP_008487810.1

63. Adenosine kinase, EC 2.7.1.74
   Adenosine + ATP → ADP + AMP + H+  (cytosol)
   Genes: WP_008489200.1

64. Nucleoside-triphosphatase (GTP), EC 3.6.5.6
   GTP + H2O → GDP + H+ + Phosphate  (cytosol)
   Genes: WP_008488288.1

65. Nucleoside triphosphate pyrophosphorylase (gtp), EC 3.6.1.8
   GTP + H2O → GMP + H+ + Diphosphate  (cytosol)
   Genes: WP_008487694.1 or WP_008487955.1

66. Nucleoside triphosphate pyrophosphorylase (atp), EC 3.6.1.8
   ATP + H2O → AMP + H+ + Diphosphate  (cytosol)
   Genes: WP_008487955.1

67. Nucleoside triphosphate tripolyhydrolase
   GTP + H2O → Guanosine + Inorganic triphosphate  (cytosol)
   Genes: WP_008487931.1 or WP_008488832.1

68. Ribonucleoside-diphosphate reductase (ADP), EC 1.17.4.1
   ADP + Reduced thioredoxin → DADP + H2O + Oxidized thioredoxin  (cytosol)
   Genes: WP_008488216.1 or (WP_008487336.1 and WP_008487339.1) or (WP_008487336.1 and WP_008487339.1 and WP_008488216.1)

69. Deoxyadenylate kinase, EC 2.7.4.3
   ATP + DAMP ⇌ ADP + DADP  (cytosol)
   Genes: WP_008488756.1 or WP_008489200.1

70. Nucleoside-diphosphate kinase (ATP:dADP), EC 2.7.4.6
   ATP + DADP ⇌ ADP + DATP  (cytosol)
   Genes: WP_008487587.1 or WP_008489200.1

71. DATP amine hydrolysis (spontaneous)
   DATP + H+ + H2O → DITP + Ammonium  (cytosol)
   Genes: none (spontaneous)

72. Nucleoside triphosphate pyrophosphorylase (ditp), EC 3.6.1.66
   DITP + H2O → DIMP + H+ + Diphosphate  (cytosol)
   Genes: WP_008488775.1

73. 5'-nucleotidase (dIMP)
   DIMP + H2O → Deoxyinosine + Phosphate  (cytosol)
   Genes: WP_008487944.1

74. Nucleoside triphosphate pyrophosphorylase (datp), EC 3.6.1.19
   DATP + H2O → DAMP + H+ + Diphosphate  (cytosol)
   Genes: WP_008487955.1

75. 5'-nucleotidase (dAMP), EC 3.1.3.89
   DAMP + H2O → Deoxyadenosine + Phosphate  (cytosol)
   Genes: WP_008487944.1

76. Deoxyadenosine deaminase, EC 3.5.4.4
   Deoxyadenosine + H+ + H2O → Deoxyinosine + Ammonium  (cytosol)
   Genes: WP_008487810.1

77. Ribonucleoside-diphosphate reductase (GDP), EC 1.17.4.1
   GDP + Reduced thioredoxin → DGDP + H2O + Oxidized thioredoxin  (cytosol)
   Genes: WP_008488216.1 or (WP_008487336.1 and WP_008487339.1) or (WP_008487336.1 and WP_008487339.1 and WP_008488216.1)

78. Deoxyguanylate kinase (dGMP:ATP), EC 2.7.4.8
   ATP + DGMP ⇌ ADP + DGDP  (cytosol)
   Genes: WP_008488191.1

79. Nucleoside-diphosphate kinase (ATP:dGDP), EC 2.7.4.6
   ATP + DGDP ⇌ ADP + DGTP  (cytosol)
   Genes: WP_008487587.1 or WP_008489200.1

80. Nucleoside triphosphate pyrophosphorylase (dgtp), EC 3.6.1.19
   DGTP + H2O → DGMP + H+ + Diphosphate  (cytosol)
   Genes: WP_008487694.1 or WP_008487955.1

81. 5'-nucleotidase (dGMP), EC 3.1.3.89
   DGMP + H2O → Deoxyguanosine + Phosphate  (cytosol)
   Genes: WP_008487944.1

82. Nucleoside triphosphate tripolyhydrolase, EC 3.1.5.1
   DGTP + H2O → Deoxyguanosine + Inorganic triphosphate  (cytosol)
   Genes: WP_008487931.1 or WP_008488832.1

83. Ribonucleoside-diphosphate reductase (UDP), EC 1.17.4.1
   Reduced thioredoxin + UDP → DUDP + H2O + Oxidized thioredoxin  (cytosol)
   Genes: WP_008488216.1 or (WP_008487336.1 and WP_008487339.1) or (WP_008487336.1 and WP_008487339.1 and WP_008488216.1)

84. Ribonucleoside-triphosphate reductase (GTP) (flavodoxin)
   GTP + Flavodoxin (reduced) - obsolete → DGTP + H2O + Flavodoxin (oxidized) - obsolete  (cytosol)